Organism: Catonella morbi ATCC 51271. Proteins placed by automatic annotation (unreviewed entries).

Member: glycerol-3-phosphate dehydrogenase [NAD(P)(+)] (EC 1.1.1.94); glycerol-3-phosphate dehydrogenase (NAD(+)) (EC 1.1.1.8). Genes: gpsA (GCWU0000282_000184, V2ZC10)
  sn-glycerol 3-phosphate + NAD(+) = dihydroxyacetone phosphate + NADH + H(+) [RHEA:11092]
  sn-glycerol 3-phosphate + NADP(+) = dihydroxyacetone phosphate + NADPH + H(+) [RHEA:11096]

Pathway: glycerophospholipid metabolism (membrane lipid metabolism) in Catonella morbi ATCC 51271.
